A KEGG organism pathway
Organism: Pseudomonas graminis (Prokaryotes > Bacteria > other Gammaproteobacteria > Pseudomonas)
Genes are placed on KEGG's reference pathway by orthology. The organism may not use every step.

[Reactions]
* UDP-N-acetyl-alpha-D-glucosamine => UDP-N-acetyl-3-(1-carboxyvinyl)-D-glucosamine. Phosphoenolpyruvate + UDP-N-acetyl-alpha-D-glucosamine <=> UDP-N-acetyl-3-(1-carboxyvinyl)-D-glucosamine + Orthophosphate (R00660, EC 2.5.1.7). Catalysed by UDP-N-acetylglucosamine 1-carboxyvinyltransferase: FX982_00608.
* UDP-N-acetyl-3-(1-carboxyvinyl)-D-glucosamine => UDP-N-acetylmuramate. UDP-N-acetylmuramate + NAD+ <=> UDP-N-acetyl-3-(1-carboxyvinyl)-D-glucosamine + NADH + H+ (R03191, EC 1.3.1.98). Catalysed by UDP-N-acetylmuramate dehydrogenase: FX982_00037.
* UDP-N-acetylmuramate => UDP-N-acetylmuramoyl-L-alanine. ATP + UDP-N-acetylmuramate + L-Alanine <=> ADP + Orthophosphate + UDP-N-acetylmuramoyl-L-alanine (R03193, EC 6.3.2.8). Catalysed by UDP-N-acetylmuramate--alanine ligase: FX982_00570.
* UDP-N-acetylmuramoyl-L-alanine => UDP-N-acetylmuramoyl-L-alanyl-D-glutamate. ATP + UDP-N-acetylmuramoyl-L-alanine + D-Glutamate <=> ADP + Orthophosphate + UDP-N-acetylmuramoyl-L-alanyl-D-glutamate (R02783, EC 6.3.2.9). Catalysed by UDP-N-acetylmuramoylalanine--D-glutamate ligase: FX982_00573.
* UDP-N-acetylmuramoyl-L-alanyl-gamma-D-glutamyl-L-lysine + D-Alanyl-D-alanine => UDPMurNAc(oyl-L-Ala-D-gamma-Glu-L-Lys-D-Ala-D-Ala). ATP + UDP-N-acetylmuramoyl-L-alanyl-gamma-D-glutamyl-L-lysine + D-Alanyl-D-alanine <=> ADP + Orthophosphate + UDPMurNAc(oyl-L-Ala-D-gamma-Glu-L-Lys-D-Ala-D-Ala) (R04573, EC 6.3.2.10). Catalysed by UDP-N-acetylmuramoyl-tripeptide--D-alanyl-D-alanine ligase: FX982_00575.
* UDPMurNAc(oyl-L-Ala-D-gamma-Glu-L-Lys-D-Ala-D-Ala) + di-trans,poly-cis-Undecaprenyl phosphate => MurAc(oyl-L-Ala-D-gamma-Glu-L-Lys-D-Ala-D-Ala)-diphospho-undecaprenol. UDPMurNAc(oyl-L-Ala-D-gamma-Glu-L-Lys-D-Ala-D-Ala) + di-trans,poly-cis-Undecaprenyl phosphate <=> UMP + MurAc(oyl-L-Ala-D-gamma-Glu-L-Lys-D-Ala-D-Ala)-diphospho-undecaprenol (R05629, EC 2.7.8.13). Catalysed by phospho-N-acetylmuramoyl-pentapeptide-transferase: FX982_00574.
* MurAc(oyl-L-Ala-D-gamma-Glu-L-Lys-D-Ala-D-Ala)-diphospho-undecaprenol => Undecaprenyl-diphospho-N-acetylmuramoyl-(N-acetylglucosamine)-L-alanyl-gamma-D-glutamyl-L-lysyl-D-alanyl-D-alanine. MurAc(oyl-L-Ala-D-gamma-Glu-L-Lys-D-Ala-D-Ala)-diphospho-undecaprenol + UDP-N-acetyl-alpha-D-glucosamine <=> Undecaprenyl-diphospho-N-acetylmuramoyl-(N-acetylglucosamine)-L-alanyl-gamma-D-glutamyl-L-lysyl-D-alanyl-D-alanine + UDP (R05662, EC 2.4.1.227). Catalysed by UDP-N-acetylglucosamine--N-acetylmuramyl-(pentapeptide) pyrophosphoryl-undecaprenol N-acetylglucosamine transferase: FX982_00571.
* UDP-N-acetylmuramoyl-L-alanyl-D-glutamate => UDP-N-acetylmuramoyl-L-alanyl-gamma-D-glutamyl-meso-2,6-diaminopimelate. ATP + UDP-N-acetylmuramoyl-L-alanyl-D-glutamate + meso-2,6-Diaminoheptanedioate <=> ADP + Orthophosphate + UDP-N-acetylmuramoyl-L-alanyl-gamma-D-glutamyl-meso-2,6-diaminopimelate (R02788, EC 6.3.2.13). Catalysed by UDP-N-acetylmuramoyl-L-alanyl-D-glutamate--2,6-diaminopimelate ligase: FX982_00576.
* UDP-N-acetylmuramoyl-L-alanyl-gamma-D-glutamyl-meso-2,6-diaminopimelate + D-Alanyl-D-alanine => UDP-N-acetylmuramoyl-L-alanyl-D-glutamyl-6-carboxy-L-lysyl-D-alanyl-D-alanine. ATP + UDP-N-acetylmuramoyl-L-alanyl-gamma-D-glutamyl-meso-2,6-diaminopimelate + D-Alanyl-D-alanine <=> ADP + Orthophosphate + UDP-N-acetylmuramoyl-L-alanyl-D-glutamyl-6-carboxy-L-lysyl-D-alanyl-D-alanine (R04617, EC 6.3.2.10). Catalysed by UDP-N-acetylmuramoyl-tripeptide--D-alanyl-D-alanine ligase: FX982_00575.
* UDP-N-acetylmuramoyl-L-alanyl-D-glutamyl-6-carboxy-L-lysyl-D-alanyl-D-alanine + di-trans,poly-cis-Undecaprenyl phosphate => Undecaprenyl-diphospho-N-acetylmuramoyl-L-alanyl-D-glutamyl-meso-2,6-diaminopimeloyl-D-alanyl-D-alanine. UDP-N-acetylmuramoyl-L-alanyl-D-glutamyl-6-carboxy-L-lysyl-D-alanyl-D-alanine + di-trans,poly-cis-Undecaprenyl phosphate <=> UMP + Undecaprenyl-diphospho-N-acetylmuramoyl-L-alanyl-D-glutamyl-meso-2,6-diaminopimeloyl-D-alanyl-D-alanine (R05630, EC 2.7.8.13). Catalysed by phospho-N-acetylmuramoyl-pentapeptide-transferase: FX982_00574.
* Undecaprenyl-diphospho-N-acetylmuramoyl-L-alanyl-D-glutamyl-meso-2,6-diaminopimeloyl-D-alanyl-D-alanine => Undecaprenyl-diphospho-N-acetylmuramoyl-(N-acetylglucosamine)-L-alanyl-D-glutamyl-meso-2,6-diaminopimeloyl-D-alanyl-D-alanine. Undecaprenyl-diphospho-N-acetylmuramoyl-L-alanyl-D-glutamyl-meso-2,6-diaminopimeloyl-D-alanyl-D-alanine + UDP-N-acetyl-alpha-D-glucosamine <=> Undecaprenyl-diphospho-N-acetylmuramoyl-(N-acetylglucosamine)-L-alanyl-D-glutamyl-meso-2,6-diaminopimeloyl-D-alanyl-D-alanine + UDP (R05032, EC 2.4.1.227). Catalysed by UDP-N-acetylglucosamine--N-acetylmuramyl-(pentapeptide) pyrophosphoryl-undecaprenol N-acetylglucosamine transferase: FX982_00571.
* UDP-N-acetyl-3-(1-carboxyvinyl)-D-glucosamine => UDP-N-acetylmuramate. UDP-N-acetylmuramate + NADP+ <=> UDP-N-acetyl-3-(1-carboxyvinyl)-D-glucosamine + NADPH + H+ (R03192, EC 1.3.1.98). Catalysed by UDP-N-acetylmuramate dehydrogenase: FX982_00037.
* D-Alanine <=> D-Alanyl-D-alanine. ATP + 2 D-Alanine <=> ADP + Orthophosphate + D-Alanyl-D-alanine (R01150, EC 6.3.2.4). Catalysed by D-alanine-D-alanine ligase: FX982_00396, FX982_00569.
* trans,trans-Farnesyl diphosphate => di-trans,poly-cis-Undecaprenyl diphosphate. trans,trans-Farnesyl diphosphate + 8 Isopentenyl diphosphate <=> di-trans,poly-cis-Undecaprenyl diphosphate + 8 Diphosphate (R06447, EC 2.5.1.31). Catalysed by undecaprenyl diphosphate synthase: FX982_02561.
* di-trans,poly-cis-Undecaprenyl diphosphate => di-trans,poly-cis-Undecaprenyl phosphate. di-trans,poly-cis-Undecaprenyl diphosphate + H2O <=> di-trans,poly-cis-Undecaprenyl phosphate + Orthophosphate (R05627, EC 3.6.1.27). Catalysed by undecaprenyl-diphosphatase: FX982_04319.

[Other genes on the map]
* FX982_01284: Biosynthetic peptidoglycan transglycosylase [K03814; EC 2.4.99.28]
* FX982_01892: Penicillin-binding protein 1A [K05366; EC 2.4.99.28, 3.4.16.4]
* FX982_00838: Penicillin-binding protein 1B [K05365; EC 2.4.99.28, 3.4.16.4]
* FX982_02123: Penicillin-binding protein 1C [K05367; EC 2.4.99.28]
* FX982_00572: putative peptidoglycan glycosyltransferase FtsW [K03588; EC 2.4.99.28]
* FX982_00938: Peptidoglycan glycosyltransferase MrdB [K05837; EC 2.4.99.28]
* FX982_00939: Peptidoglycan D,D-transpeptidase MrdA [K05515; EC 3.4.16.4]
* FX982_04244: Peptidoglycan D,D-transpeptidase MrdA [K05515; EC 3.4.16.4]
* FX982_00577: Peptidoglycan D,D-transpeptidase FtsI [K03587; EC 3.4.16.4]
* FX982_00935: D-alanyl-D-alanine carboxypeptidase DacC [K07258; EC 3.4.16.4]
* FX982_03358: D-alanyl-D-alanine carboxypeptidase DacC [K07259; EC 3.4.16.4, 3.4.21.-]

The pathway described above: Peptidoglycan biosynthesis - Pseudomonas graminis
KEGG pathway pgg00550
Class: Metabolism > Glycan biosynthesis and metabolism
